Glycogen metabolism in Acromyrmex insinuator

Class: Glycan biosynthesis. Proteins placed by automatic annotation (unreviewed entries).

Other members. Genes: G6Z75_0001447 (A0A836E2J2), G6Z75_0010937 (A0A836ERD4)
